# Lipid metabolism > fatty acid biosynthesis > endoplasmic reticulum-localized fatty acid elongase (FAE) system > very long chain fatty acid elongation

Organism: Brassica oleracea
Source: MapMan bin assignment (PLAZA 5.0)

Lipid metabolism > fatty acid biosynthesis > endoplasmic reticulum-localized fatty acid elongase (FAE) system > very long chain fatty acid elongation > catalytic protein (CER2) (3):
BolC7t41824H, BolC4t25787H, BolC1t01909H

Identifier: 5.1.6.2
Parent bin: Lipid metabolism > fatty acid biosynthesis > endoplasmic reticulum-localized fatty acid elongase (FAE) system
Child terms with annotated genes: Lipid metabolism > fatty acid biosynthesis > endoplasmic reticulum-localized fatty acid elongase (FAE) system > very long chain fatty acid elongation > catalytic protein (CER2) (3)
